Myo-inositol degradation into D-glucuronate in Cyanoderma ruficeps

Class: Polyol metabolism. Proteins placed by automatic annotation (unreviewed entries).

Sub-pathway: D-glucuronate from myo-inositol
Step 1 of 1: inositol oxygenase (EC 1.13.99.1). Genes: ENSCRFG00000002891.1 (A0A8C3NWK9)
  myo-inositol + O2 = D-glucuronate + H2O + H(+) [RHEA:23696]
